Protein export - Pectobacterium actinidiae
KEGG pathway pacb03060
Organism: Pectobacterium actinidiae (Prokaryotes > Bacteria > Enterobacteria > Pectobacterium)
The steps and any description are KEGG's general ones. This genome's genes are matched to them by orthology.
Class: Genetic Information Processing > Folding, sorting and degradation

Genes
* secY (M9782_21340): preprotein translocase subunit SecY [K03076]
* secE (M9782_03335): preprotein translocase subunit SecE [K03073]
* secG (M9782_05430): preprotein translocase subunit SecG [K03075]
* secD (M9782_07680): protein translocase subunit SecD [K03072]
* secF (M9782_07685): protein translocase subunit SecF [K03074]
* yajC (M9782_07675): preprotein translocase subunit YajC [K03210]
* yidC (M9782_02045): membrane protein insertase YidC [K03217]
* secA (M9782_20270): preprotein translocase subunit SecA [K03070; EC 7.4.2.8]
* secB (M9782_03060): protein-export chaperone SecB [K03071]
* secM (M9782_20275): secA translation cis-regulator SecM [K13301]
* ffh (M9782_18380): signal recognition particle protein [K03106; EC 3.6.5.4]
* ftsY (M9782_01545): signal recognition particle-docking protein FtsY [K03110]
* tatA (M9782_03195): Sec-independent protein translocase subunit TatA [K03116]
* tatB (M9782_03200): Sec-independent protein translocase protein TatB [K03117]
* tatC (M9782_03205): Sec-independent protein translocase subunit TatC [K03118]
* tatA (M9782_08435): Sec-independent protein translocase subunit TatA [K03425]
* lepB (M9782_17895): signal peptidase I [K03100; EC 3.4.21.89]
* lspA (M9782_20615): signal peptidase II [K03101; EC 3.4.23.36]
